Transport, Outer Membrane Porin in Fabibacter misakiensis SK 8
Subsystem of EMBL GEMs Fabibacter misakiensis SK 8, a genome-scale metabolic model of Fabibacter misakiensis SK 8. It holds 54 reactions and 5 genes.
The model file names no subsystems; reactions are grouped by the subsystem or pathway that their identifiers have in BiGG, VMH, KEGG or MetaCyc, so a group may be only a fragment of its pathway.

1. LalaDgluMdap (tripeptide) transport via diffusion (extracellular to periplasm)
   L-alanine-D-glutamate-meso-2,6-diaminoheptanedioate [extracellular space] <=> L-alanine-D-glutamate-meso-2,6-diaminoheptanedioate [periplasm]

2. 5-Dehydro-D-gluconate transport via diffusion (extracellular to periplasm)
   5-Dehydro-D-gluconate [extracellular space] <=> 5-Dehydro-D-gluconate [periplasm]

3. Acetoacetate transport via diffusion (extracellular to periplasm)
   Acetoacetate [extracellular space] <=> Acetoacetate [periplasm]

4. Acetate transport via diffusion (extracellular to periplasm)
   Acetate [extracellular space] <=> Acetate [periplasm]
   Genes: WP_069835449.1 or WP_069836423.1

5. L-arabinose transport via diffusion (extracellular to periplasm)
   L-Arabinose [extracellular space] <=> L-Arabinose [periplasm]

6. L-asparagine transport via diffusion (extracellular to periplasm)
   L-Asparagine [extracellular space] <=> L-Asparagine [periplasm]

7. Butyrate transport via diffusion (extracellular to periplasm)
   Butyrate (n-C4:0) [extracellular space] <=> Butyrate (n-C4:0) [periplasm]
   Genes: WP_069835449.1 or WP_069836423.1

8. Calcium (Ca+2) transport via diffusion (extracellular to periplasm), EC 3.6.3.8
   Calcium [extracellular space] <=> Calcium [periplasm]
   Genes: WP_069835449.1 or WP_069836423.1

9. Cadmium (Cd+2) transport via diffusion (extracellular to periplasm)
   Cadmium [extracellular space] <=> Cadmium [periplasm]
   Genes: WP_069835449.1 or WP_069836423.1

10. L-Cysteinylglycine transport via diffusion (extracellular to periplasm)
   Cys-Gly [extracellular space] <=> Cys-Gly [periplasm]

11. Chloride (Cl-1) transport via diffusion (extracellular to periplasm)
   Chloride [extracellular space] <=> Chloride [periplasm]
   Genes: WP_069835449.1 or WP_069836423.1

12. CO2 transport via diffusion (extracellular to periplasm)
   CO2 [extracellular space] <=> CO2 [periplasm]
   Genes: WP_069835449.1 or WP_069836423.1

13. Copper (Cu+2) transport via diffusion (extracellular to periplasm)
   Cu2+ [extracellular space] <=> Cu2+ [periplasm]
   Genes: WP_069835449.1 or WP_069836423.1

14. L-cysteine transport via diffusion (extracellular to periplasm)
   L-Cysteine [extracellular space] <=> L-Cysteine [periplasm]

15. D-Alanine transport via diffusion (extracellular to periplasm)
   D-Alanine [extracellular space] <=> D-Alanine [periplasm]

16. D-arabinose transport via diffusion (extracellular to periplasm)
   D Arabinose [extracellular space] <=> D Arabinose [periplasm]
   Genes: WP_069833604.1

17. Decanoate transport via diffusion (extracellular to periplasm)
   Decanoate (n-C10:0) [extracellular space] <=> Decanoate (n-C10:0) [periplasm]

18. Ethanol transport via diffusion (extracellular to periplasm)
   Ethanol [extracellular space] <=> Ethanol [periplasm]
   Genes: WP_069835449.1 or WP_069836423.1

19. Formate transport via diffusion (extracellular to periplasm)
   Formate [extracellular space] <=> Formate [periplasm]
   Genes: WP_069835449.1 or WP_069836423.1

20. Glycero-3-phosphoethanolamine transport via diffusion (extracellular to periplasm)
   Sn-Glycero-3-phosphoethanolamine [extracellular space] <=> Sn-Glycero-3-phosphoethanolamine [periplasm]

21. Glycerophoglycerol transport via diffusion (extracellular to periplasm)
   Glycerophosphoglycerol [extracellular space] <=> Glycerophosphoglycerol [periplasm]

22. D-glucuronat transport via diffusion (extracellular to periplasm)
   D-Glucuronate [extracellular space] <=> D-Glucuronate [periplasm]
   Genes: WP_069835449.1 or WP_069836423.1

23. L-glutamine transport via diffusion (extracellular to periplasm)
   L-Glutamine [extracellular space] <=> L-Glutamine [periplasm]

24. Glycerol transport via diffusion (extracellular to periplasm)
   Glycerol [extracellular space] <=> Glycerol [periplasm]
   Genes: WP_069835449.1 or WP_069836423.1

25. H2O transport via diffusion (extracellular to periplasm)
   H2O [extracellular space] <=> H2O [periplasm]
   Genes: WP_069834164.1 or WP_069835449.1 or WP_069836423.1 or WP_088124811.1 (can also be spontaneous)

26. Hydrogen transport via diffusion (extracellular to periplasm)
   H2 [extracellular space] <=> H2 [periplasm]
   Genes: WP_069835449.1 or WP_069836423.1

27. Proton transport via diffusion (extracellular to periplasm)
   H+ [extracellular space] <=> H+ [periplasm]
   Genes: WP_069835449.1 or WP_069836423.1

28. Hypoxanthine transport via diffusion (extracellular to periplasm)
   Hypoxanthine [extracellular space] <=> Hypoxanthine [periplasm]
   Genes: WP_069835449.1 or WP_069836423.1

29. L-idonate transport via diffusion (extracellular to periplasm)
   L-Idonate [extracellular space] <=> L-Idonate [periplasm]

30. L-isoleucine transport via diffusion (extracellular to periplasm)
   L-Isoleucine [extracellular space] <=> L-Isoleucine [periplasm]
   Genes: WP_069835449.1 or WP_069836423.1

31. Inositol transport via diffusion (extracellular to periplasm)
   Myo-Inositol [extracellular space] <=> Myo-Inositol [periplasm]

32. Potassium transport via diffusion (extracellular to periplasm)
   Potassium [extracellular space] <=> Potassium [periplasm]
   Genes: WP_069835449.1 or WP_069836423.1

33. L-leucine transport via diffusion (extracellular to periplasm)
   L-Leucine [extracellular space] <=> L-Leucine [periplasm]
   Genes: WP_069835449.1 or WP_069836423.1

34. Methanol transport via diffusion (extracellular to periplasm)
   Methanol [extracellular space] <=> Methanol [periplasm]
   Genes: WP_069835449.1 or WP_069836423.1

35. Magnesium (Mg+2) transport via diffusion (extracellular to periplasm)
   Magnesium [extracellular space] <=> Magnesium [periplasm]
   Genes: WP_069835449.1 or WP_069836423.1

36. Sodium transport via diffusion (extracellular to periplasm)
   Sodium [extracellular space] <=> Sodium [periplasm]
   Genes: WP_069835449.1 or WP_069836423.1

37. Ammonia transport via diffusion (extracellular to periplasm)
   Ammonium [extracellular space] <=> Ammonium [periplasm]
   Genes: WP_069835449.1 or WP_069836423.1 (can also be spontaneous)

38. Nickel transport via diffusion (extracellular to periplasm)
   Nickel [extracellular space] <=> Nickel [periplasm]
   Genes: WP_069835449.1 or WP_069836423.1

39. NMN transport via diffusion (extracellular to periplasm)
   NMN [extracellular space] <=> NMN [periplasm]

40. Nitrite transport via diffusion (extracellular to periplasm)
   Nitrite [extracellular space] <=> Nitrite [periplasm]
   Genes: WP_069835449.1 or WP_069836423.1

41. Nitrate transport via diffusion (extracellular to periplasm)
   Nitrate [extracellular space] <=> Nitrate [periplasm]
   Genes: WP_069835449.1 or WP_069836423.1

42. Octanoate transport via diffusion (extracellular to periplasm)
   Octanoate (n-C8:0) [extracellular space] <=> Octanoate (n-C8:0) [periplasm]

43. Phosphate transport via diffusion (extracellular to periplasm)
   Phosphate [extracellular space] <=> Phosphate [periplasm]
   Genes: WP_069835449.1 or WP_069836423.1

44. Propionate transport via diffusion
   Propionate (n-C3:0) [extracellular space] <=> Propionate (n-C3:0) [periplasm]
   Genes: WP_069835449.1 or WP_069836423.1

45. Putrescine transport via diffusion (extracellular to periplasm)
   Putrescine [extracellular space] <=> Putrescine [periplasm]

46. Pyruvate transport via diffusion (extracellular to periplasm)
   Pyruvate [extracellular space] <=> Pyruvate [periplasm]
   Genes: WP_069835449.1 or WP_069836423.1

47. Raffinose transport transport via diffusion extracellular to periplasm
   Raffinose [extracellular space] <=> Raffinose [periplasm]
   Genes: WP_069833604.1

48. Sulfate transport via diffusion (extracellular to periplasm)
   Sulfate [extracellular space] <=> Sulfate [periplasm]
   Genes: WP_069835449.1 or WP_069836423.1

49. D-tartrate transport via diffusion (extracellular to periplasm)
   D-tartrate [extracellular space] <=> D-tartrate [periplasm]

50. Taurine transport via diffusion (extracellular to periplasm)
   Taurine [extracellular space] <=> Taurine [periplasm]
   Genes: WP_069835449.1 or WP_069836423.1

51. Trehalose transport via diffusion (extracellular to periplasm)
   Trehalose [extracellular space] <=> Trehalose [periplasm]

52. L-valine transport via diffusion (extracellular to periplasm)
   L-Valine [extracellular space] <=> L-Valine [periplasm]
   Genes: WP_069835449.1 or WP_069836423.1

53. D-xylose transport via diffusion (extracellular to periplasm)
   D-Xylose [extracellular space] <=> D-Xylose [periplasm]

54. Zinc (Zn+2) transport via diffusion (extracellular to periplasm)
   Zinc [extracellular space] <=> Zinc [periplasm]
   Genes: WP_069835449.1 or WP_069836423.1